# Ether lipid metabolism - Desulfosudis oleivorans
KEGG pathway dol00565
Organism: Desulfosudis oleivorans (Prokaryotes > Bacteria > Thermodesulfobacteriota > Desulfosudis)
Projected from a reference pathway through KEGG orthologs, so not all of it need apply to this organism.
Class: Metabolism > Lipid metabolism

## Reactions
O-1-Alk-1-enyl-2-acyl-sn-glycero-3-phosphoethanolamine => 1-(1-Alkenyl)-sn-glycero-3-phosphoethanolamine. O-1-Alk-1-enyl-2-acyl-sn-glycero-3-phosphoethanolamine + H2O <=> 1-(1-Alkenyl)-sn-glycero-3-phosphoethanolamine + Carboxylate (R07379, EC 3.1.1.4). Catalysed by phospholipase A1/A2: Dole_2897.
O-1-Alk-1-enyl-2-acyl-sn-glycero-3-phosphoethanolamine => 2-Acyl-1-(1-alkenyl)-sn-glycero-3-phosphate. O-1-Alk-1-enyl-2-acyl-sn-glycero-3-phosphoethanolamine + H2O <=> 2-Acyl-1-(1-alkenyl)-sn-glycero-3-phosphate + Ethanolamine (R07385, EC 3.1.4.4). Catalysed by phospholipase D1/2: Dole_2521.
1-Radyl-2-acyl-sn-glycero-3-phosphocholine => 1-Organyl-2-lyso-sn-glycero-3-phosphocholine. 1-Radyl-2-acyl-sn-glycero-3-phosphocholine + H2O <=> 1-Organyl-2-lyso-sn-glycero-3-phosphocholine + Carboxylate (R07387, EC 3.1.1.4). Catalysed by phospholipase A1/A2: Dole_2897.
Acylglycerone phosphate => O-Alkylglycerone phosphate. Acylglycerone phosphate + Long-chain alcohol <=> O-Alkylglycerone phosphate + Long-chain acid anion (R04311, EC 2.5.1.26). Catalysed by alkyldihydroxyacetonephosphate synthase: Dole_2614.
